Organism: Ixodes ricinus. Proteins placed by automatic annotation (unreviewed entries).

Sub-pathway: D-ribose 5-phosphate from D-ribulose 5-phosphate (non-oxidative stage)
Step 1 of 1: ribose-5-phosphate isomerase (EC 5.3.1.6). Genes: A0A131Y063
  aldehydo-D-ribose 5-phosphate = D-ribulose 5-phosphate [RHEA:14657]

Sub-pathway: D-glyceraldehyde 3-phosphate and beta-D-fructose 6-phosphate from D-ribose 5-phosphate and D-xylulose 5-phosphate (non-oxidative stage)
Step 2 of 3: transaldolase (EC 2.2.1.2). Genes: V5GK21, V5HZ57, A0A0K8RE52
  D-sedoheptulose 7-phosphate + D-glyceraldehyde 3-phosphate = D-erythrose 4-phosphate + beta-D-fructose 6-phosphate [RHEA:17053]

Sub-pathway: D-ribulose 5-phosphate from D-glucose 6-phosphate (oxidative stage)
Step 1 of 3: glucose-6-phosphate dehydrogenase (NADP(+)) (EC 1.1.1.49); glucose-6-phosphate dehydrogenase [NAD(P)(+)] (EC 1.1.1.363). Genes: A0A131Y2G6
  D-glucose 6-phosphate + NADP(+) = 6-phospho-D-glucono-1,5-lactone + NADPH + H(+) [RHEA:15841]
Step 2 of 3: 6-phosphogluconolactonase (EC 3.1.1.31). Genes: V5HK14, A0A131Y354
  6-phospho-D-glucono-1,5-lactone + H2O = 6-phospho-D-gluconate + H(+) [RHEA:12556]
Step 3 of 3: phosphogluconate dehydrogenase (NADP(+)-dependent, decarboxylating) (EC 1.1.1.44). Genes: A0A131XZX6
  6-phospho-D-gluconate + NADP(+) = D-ribulose 5-phosphate + CO2 + NADPH [RHEA:10116]

Pathway: pentose phosphate pathway (carbohydrate degradation) in Ixodes ricinus.
